Amino acid metabolism > biosynthesis > aspartate family > aspartate-derived amino acids > isoleucine > acetolactate synthase complex > regulatory subunit
Carpinus fangiana, MapMan bin assignment (PLAZA 5.0)

Identifier: 4.1.2.2.8.3.2
Parent bin: Amino acid metabolism > biosynthesis > aspartate family > aspartate-derived amino acids > isoleucine > acetolactate synthase complex

Genes assigned to this bin (2):
- Cfa008493
- Cfa006228
